S-adenosyl-L-methionine biosynthesis in Bifidobacterium tissieri

Class: Amino-acid biosynthesis. Proteins placed by automatic annotation (unreviewed entries).

Sub-pathway: S-adenosyl-L-methionine from L-methionine
Step 1 of 1: methionine adenosyltransferase (EC 2.5.1.6). Genes: metK (BTIS_0745, A0A261FHN2)
  L-methionine + ATP + H2O = S-adenosyl-L-methionine + phosphate + diphosphate [RHEA:21080]
